Organism: Aquilegia coerulea
Source: AcoeruleaCyc enzyme list, placed on PMN pathways by enzyme name (computationally predicted pathway/genome database)

Reaction steps:
1. β-D-fructofuranose 1,6-bisphosphate + H2O => β-D-fructofuranose 6-phosphate + phosphate (EC 3.1.3.11; location: periplasm (sensu Gram-negative Bacteria), cytosol)
   enzyme: fructose-1,6-bisphosphatase, encoded by Aqcoe5G247400, Aqcoe5G167000, Aqcoe2G219700, Aqcoe1G090700
   follows step 4
2. an [HPr protein]-Nπ-phospho-L-histidine [in] + D-glucopyranose [out] => D-glucopyranose 6-phosphate [in] + an [HPr]-L-histidine [in] (EC 2.7.1.199; location: inner membrane (sensu Gram-negative Bacteria))
   no enzyme is linked to this step in the database
3. α-D-glucose 6-phosphate <=> β-D-fructofuranose 6-phosphate (EC 5.3.1.9)
   enzyme: glucose-6-phosphate isomerase, encoded by Aqcoe6G117300, Aqcoe5G162300
4. ATP + β-D-fructofuranose 6-phosphate => H+ + ADP + β-D-fructofuranose 1,6-bisphosphate (EC 2.7.1.11)
   enzyme: 6-phosphofructokinase, encoded by Aqcoe5G162900, Aqcoe2G146100, Aqcoe6G123900, Aqcoe4G195000, Aqcoe3G222900, Aqcoe3G336400, Aqcoe7G144600, Aqcoe1G323400
   follows step 1
5. β-D-fructofuranose 1,6-bisphosphate <=> glycerone phosphate + D-glyceraldehyde 3-phosphate (EC 4.1.2.13)
   enzyme: fructose-bisphosphate aldolase, encoded by Aqcoe1G456800, Aqcoe1G377200, Aqcoe2G127900, Aqcoe6G253000, Aqcoe5G178300, Aqcoe3G022000
6. glycerone phosphate <=> D-glyceraldehyde 3-phosphate (EC 5.3.1.1)
   enzyme: triose-phosphate isomerase, encoded by Aqcoe6G208700, Aqcoe1G458800
7. D-glyceraldehyde 3-phosphate + phosphate + NAD+ <=> H+ + 3-phospho-D-glyceroyl phosphate + NADH (EC 1.2.1.12)
   enzyme: glyceraldehyde-3-phosphate dehydrogenase, encoded by Aqcoe5G373800, Aqcoe6G169500, Aqcoe3G270400, Aqcoe4G205200, Aqcoe1G352600, Aqcoe1G291900, Aqcoe1G162900
   follows step 5
8. 3-phospho-D-glyceroyl phosphate + ADP <=> 3-phospho-D-glycerate + ATP (EC 2.7.2.3)
   enzyme: phosphoglycerate kinase, encoded by Aqcoe1G134900, Aqcoe3G019700, Aqcoe1G164300, Aqcoe1G164100
9. 3-phospho-D-glycerate <=> 2-phospho-D-glycerate (EC 5.4.2.11)
   enzyme: phosphoglycerate mutase, encoded by Aqcoe5G339200, Aqcoe6G184700, Aqcoe2G323000, Aqcoe6G061700
10. 3-phospho-D-glycerate <=> 2-phospho-D-glycerate (EC 5.4.2.12)
   enzyme: 2,3-bisphosphoglycerate-independent phosphoglycerate mutase, encoded by Aqcoe2G072100, Aqcoe3G386600, Aqcoe1G355000
   follows step 8
11. 2-phospho-D-glycerate <=> phosphoenolpyruvate + H2O (EC 4.2.1.11)
   enzyme: enolase, encoded by Aqcoe2G234200, Aqcoe2G141800, Aqcoe2G073700, Aqcoe2G217800, Aqcoe3G388000, Aqcoe7G068000
   follows step 9
12. H+ + phosphoenolpyruvate + ADP => pyruvate + ATP (EC 2.7.1.40)
   enzyme: pyruvate kinase, encoded by Aqcoe1G429800, Aqcoe5G456900, Aqcoe5G440600, Aqcoe2G378700, Aqcoe2G184400, Aqcoe2G037700, Aqcoe2G355700, Aqcoe6G160400, Aqcoe3G238000, Aqcoe3G443200, Aqcoe3G308600, Aqcoe7G326000, Aqcoe1G115100
   follows step 13
13. H2O + pyruvate + ATP <=> 2 H+ + phosphate + phosphoenolpyruvate + AMP (EC 2.7.9.2)
   no enzyme is linked to this step in the database

Genes (59): Aqcoe5G247400, Aqcoe5G167000, Aqcoe2G219700, Aqcoe1G090700, Aqcoe6G117300, Aqcoe5G162300, Aqcoe5G162900, Aqcoe2G146100, Aqcoe6G123900, Aqcoe4G195000, Aqcoe3G222900, Aqcoe3G336400, Aqcoe7G144600, Aqcoe1G323400, Aqcoe1G456800, Aqcoe1G377200, Aqcoe2G127900, Aqcoe6G253000, Aqcoe5G178300, Aqcoe3G022000, Aqcoe6G208700, Aqcoe1G458800, Aqcoe5G373800, Aqcoe6G169500, Aqcoe3G270400, Aqcoe4G205200, Aqcoe1G352600, Aqcoe1G291900, Aqcoe1G162900, Aqcoe1G134900, Aqcoe3G019700, Aqcoe1G164300, Aqcoe1G164100, Aqcoe5G339200, Aqcoe6G184700, Aqcoe2G323000, Aqcoe6G061700, Aqcoe2G072100, Aqcoe3G386600, Aqcoe1G355000, Aqcoe2G234200, Aqcoe2G141800, Aqcoe2G073700, Aqcoe2G217800, Aqcoe3G388000, Aqcoe7G068000, Aqcoe1G429800, Aqcoe5G456900, Aqcoe5G440600, Aqcoe2G378700, Aqcoe2G184400, Aqcoe2G037700, Aqcoe2G355700, Aqcoe6G160400, Aqcoe3G238000, Aqcoe3G443200, Aqcoe3G308600, Aqcoe7G326000, Aqcoe1G115100

This is the pathway glycolysis I (from glucose 6-phosphate)

Identifier: GLYCOLYSIS
Synonyms: Embden-Meyerhof pathway; Embden-Meyerhof-Parnas pathway; EMP pathway; glycolysis (plastidic)
Pathway class: Glycolysis
Linked pathways: pyruvate -> pyruvate decarboxylation to acetyl CoA -> Amino Acid Biosynthesis; 3-phospho-D-glycerate -> L-serine biosynthesis I; β-D-fructofuranose 6-phosphate -> D-allose degradation -> D-mannose degradation -> D-sorbitol degradation II
Evidence in the reference record: experimental

Summary (from the reference record of this pathway):
General Information: The glycolysis pathway represented here is also known as the 'Embden-Meyerhof-Parnas pathway'. First identified in yeast cells and mammalian tissue, it is now also seen as the 'central' metabolic pathway in plants, and can be found, if at least in part, in all organisms. Glycolysis has evolved as a catabolic anaerobic pathway that fulfills two essential functions: i) it oxidizes hexoses to generate ATP, reductants and pyruvate, and ii) it is an amphibolic pathway (pathway that involves both catabolism and anabolism) because it can reversibly produce hexoses from various low-molecular weight molecules. The ultimate purpose of the pathway is to convert carbon in its reduced form in storage carbohydrates (e.g. glycogen, starch and simpler carbohydrates such as sucrose, D-glucose and D-galactose). In plants, glycolysis is the predominant pathway fueling respiration (see TCA cycle II (plants and fungi)) because, unlike animal mitochondria, plant mitochondria rarely respire fatty acids. In plants, this pathway occurs in two different subcellular locations: the cytosol and plastids, which are the sites of sucrose degradation III (sucrose invertase) and starch degradation I, respectively. Whereas the plastidic glycolysis pathway (this pathway) is identical to the conventional microbial glycolysis, the cytosolic pathway (see glycolysis IV (plant cytosol)) is slightly modified. These pathways can interact with one another though the action of highly selective transporters present in the inner plastid envelope. In chloroplasts in the dark, as well as in plastids of non-photosynthetic tissues, the primary function of glycolysis I (from glucose 6-phosphate) is the degradation of starch to generate carbon skeletons, reductants and ATP for anabolic pathways such as that of fatty acid biosynthesis initiation I via pyruvate decarboxylation to acetyl CoA. In the cytosol, the same products are generated from the degradation of sucrose via glycolysis IV (plant cytosol). In developing oil seeds, phosphoenoylpyruvate derived from glycolysis IV (plant cytosol) is transported from the cytosol to plastids, where it is further converted to pyruvate then acetyl-CoA to fuel fatty acid and oil biosynthesis[PMID 17892448, 17557808]. The pathway starts with β-D-glucose 6-phosphate, which is made available from a variety of sources (in the plant plastids, it results from starch degradation I). The first committed step of glycolysis is the reversible conversion of β-D-glucose 6-phosphate into β-D-fructofuranose 6-phosphate by an hexose phosphate isomerase, which changes the pyranose configuration of glucose into the furanose configuration of fructose. The second step is catalyzed by a phosphofructokinase in the presence of ATP; this step is irreversible (in the cytosol of plants, see sucrose degradation III (sucrose invertase), an alternative enzyme uses diphosphate instead of ATP). The third step is catalyzed by an aldolase which cleaves fructose 1,6-bisphosphate into interconvertable (they are keto-enol tautomers) two three-carbon fragments: D-glyceraldehyde 3-phosphate and dihydroxyacetone phosphate. The interconversion of these tautomers is facilitated by a triose phosphate isomerase. The following reaction, which adds one phosphate residue to D-glyceraldehyde 3-phosphate to form 1,3-bisphospho-D-glycerate, is freely reversible and requires NAD+ and phosphate. The next step releases one molecule of ATP during the conversion of 1,3-bisphospho-D-glycerate into 3-phospho-D-glycerate by a Mg2+-dependent glyceraldehyde-3-phosphate kinase. The next step requires little energy change and leads to the reversible transfer of a phosphate group from the 3- to the 2-hydroxyl group of glycerate, leading to the formation of 2-phospho-D-glycerate. The removal of a molecule of water by an enolase in the presence of Mg2+ converts 2-phospho-D-glycerate into phosphoenolpyruvate (PEP). The final step of glycolysis involves the ketolization of PEP to pyruvate by a pyruvate kinase, leading to the release of a molecule of ATP. Note on the sucrose-starch relationship: Sucrose and starch biosyntheses are compartmentalized. Sucrose is synthesized in the cytosol, whereas starch is produced in the plastids. The two metabolic route intersect however at the level of 3-phospho-D-glycerate, which can be translocated across the chloroplast membrane via a 3PGA/Pi translocator.
